# PPAR signaling pathway - Tinamus guttatus (white-throated tinamou)
KEGG pathway tgt03320
Organism: Tinamus guttatus (white-throated tinamou) (Eukaryotes > Animals > Birds > Palaeognathae)
Genes are placed on KEGG's reference pathway by orthology. The organism may not use every step.
Only part of this genome's gene assignments is listed here.
Class: Organismal Systems > Endocrine system

Peroxisome proliferator-activated receptors (PPARs) are nuclear hormone receptors that are activated by fatty acids and their derivatives. PPAR has three subtypes (PPARalpha, beta/delta, and gamma) showing different expression patterns in vertebrates. Each of them is encoded in a separate gene and binds fatty acids and eicosanoids. PPARalpha plays a role in the clearance of circulating or cellular lipids via the regulation of gene expression involved in lipid metabolism in liver and skeletal muscle. PPARbeta/delta is involved in lipid oxidation and cell proliferation. PPARgamma promotes adipocyte differentiation to enhance blood glucose uptake.

[Interactions and regulation (reference wiring, genes placed by orthology)]
* Leukotriene B4/8(S)-HETE activates PPARA by phosphorylation.
* 9-cis-Retinoic acid activates RXRA/RXRG by phosphorylation.
* The complex of PPARA + RXRA/RXRG induces expression of HMGCS2/HMGCS1/104572753 [HMGCS], 104571429 [APOA1], PLTP, ME1/ME3, SCD/SCD5, 104566742 [FADS2], CYP7A1, CYP8B1, NR1H3, DBI, FABP1, SLC27A1/SLC27A4, LPL, ACSL6 group (ACSL6, ACSL3, ACSL1, ACSL5, ACSL4, ACSBG2, 104572743 [ACSBG]), EHHADH, ACAA1, SCP2, ACOX1/ACOX3/ACOX2, CPT1A, CPT2/104567075 [CPT2], ACADM and ANGPTL4.
* The complex of PPARD + RXRA/RXRG induces expression of FABP3, CPT1A, ACADL, LPL, ACOX1/ACOX3/ACOX2, ANGPTL4, ILK, PDPK1 and UBC/UBB.
* 9(S)-HODE/13(S)-HODE activates PPARG by phosphorylation.
* The complex of PPARG + RXRA/RXRG induces expression of SCD/SCD5, NR1H3, CYP27A1, SLC27A1/SLC27A4, CD36, LPL, ACSL6 group, CPT1A, ANGPTL4, PLIN1/PLIN2, 104566961 [FABP4], ADIPOQ, SORBS1, 104571780 [MMP1], PCK1/104580249 [pckA], 104567809 [AQP7]/104578287 [AQP7] and GK.

[Genes]
* ME1 (104570615): NADP-dependent malic enzyme [K00029; EC 1.1.1.40]
* ME3 (104572800): NADP-dependent malic enzyme, mitochondrial-like [K00029; EC 1.1.1.40]
* ACOX1 (104569369): peroxisomal acyl-coenzyme A oxidase 1 [K00232; EC 1.3.3.6]
* ACOX3 (104571285): peroxisomal acyl-coenzyme A oxidase 3 [K00232; EC 1.3.3.6]
* ACADM (104569666): medium-chain specific acyl-CoA dehydrogenase, mitochondrial [K00249; EC 1.3.8.7]
* ACADL (104575235): long-chain specific acyl-CoA dehydrogenase, mitochondrial [K00255; EC 1.3.8.8]
* CYP27A1 (104568471): LOW QUALITY PROTEIN: sterol 26-hydroxylase, mitochondrial [K00488; EC 1.14.15.15]
* CYP7A1 (104578551): cholesterol 7-alpha-monooxygenase [K00489; EC 1.14.14.23]
* SCD (104573051): acyl-CoA desaturase [K00507; EC 1.14.19.1]
* SCD5 (104577311): stearoyl-CoA desaturase 5 [K00507; EC 1.14.19.1]
* GK (104575763): glycerol kinase [K00864; EC 2.7.1.30]
* LPL (104572791): lipoprotein lipase [K01059; EC 3.1.1.34]
* 104571780: interstitial collagenase-like [K01388; EC 3.4.24.7]
* PCK1 (104580248): LOW QUALITY PROTEIN: phosphoenolpyruvate carboxykinase, cytosolic [GTP] [K01596; EC 4.1.1.32]
* 104580249: phosphoenolpyruvate carboxykinase, cytosolic [GTP]-like [K01596; EC 4.1.1.32]
* 104572753: hydroxymethylglutaryl-CoA synthase, cytoplasmic-like [K01641; EC 2.3.3.10]
* HMGCS2 (104572767): hydroxymethylglutaryl-CoA synthase, mitochondrial [K01641; EC 2.3.3.10]
* HMGCS1 (104580860): hydroxymethylglutaryl-CoA synthase, cytoplasmic [K01641; EC 2.3.3.10]
* ACSL6 (104565706): LOW QUALITY PROTEIN: long-chain-fatty-acid--CoA ligase 6 [K01897; EC 6.2.1.3]
* ACSL3 (104569003): long-chain-fatty-acid--CoA ligase 3 [K01897; EC 6.2.1.3]
* ACSL1 (104569240): long-chain-fatty-acid--CoA ligase 1 [K01897; EC 6.2.1.3]
* ACSL5 (104575851): long-chain-fatty-acid--CoA ligase 5 [K01897; EC 6.2.1.3]
* ACSL4 (104579877): long-chain-fatty-acid--CoA ligase 4 isoform X1 [K01897; EC 6.2.1.3]
* PPARD (104576369): peroxisome proliferator-activated receptor delta [K04504]
* SORBS1 (104577467): sorbin and SH3 domain containing protein 1 [K06086]
* CD36 (104572902): platelet glycoprotein 4 [K06259]
* ILK (104580293): LOW QUALITY PROTEIN: integrin-linked protein kinase [K06272; EC 2.7.11.1]
* PDPK1 (104574754): 3-phosphoinositide-dependent protein kinase 1 [K06276; EC 2.7.11.1]
* PPARA (104566601): peroxisome proliferator-activated receptor alpha [K07294]
* ADIPOQ (104578398): adiponectin [K07296]
* CYP8B1 (104567901): 5-beta-cholestane-3-alpha,7-alpha-diol 12-alpha-hydroxylase [K07431; EC 1.14.14.139]
* ACAA1 (104578295): 3-ketoacyl-CoA thiolase, peroxisomal [K07513; EC 2.3.1.16]
* EHHADH (104565507): peroxisomal bifunctional enzyme [K07514; EC 4.2.1.17, 1.1.1.35, 5.3.3.8]
* RXRA (104577732): retinoic acid receptor RXR-alpha [K08524]
* RXRG (104574592): retinoic acid receptor RXR-gamma [K08526]
* PPARG (104570320): peroxisome proliferator-activated receptor gamma [K08530]
* NR1H3 (104574987): oxysterols receptor LXR-alpha [K08536]
* SLC27A1 (104565305): long-chain fatty acid transport protein 1 [K08745; EC 6.2.1.-]
* SLC27A4 (104566324): LOW QUALITY PROTEIN: long-chain fatty acid transport protein 4 [K08745; EC 6.2.1.-]
* SLC27A2 (104567424): very long-chain acyl-CoA synthetase [K08746; EC 6.2.1.-, 6.2.1.3]
* SLC27A5 (104577726): very long-chain acyl-CoA synthetase-like [K08746; EC 6.2.1.-, 6.2.1.3]
* 104577864: long-chain fatty acid transport protein 6-like [K08749]
* 104577865: long-chain fatty acid transport protein 6-like [K08749]
* FABP1 (104570651): fatty acid-binding protein 1, liver [K08750]
* FABP2 (104578383): fatty acid-binding protein 2, intestinal [K08751]
* FABP3 (104580786): fatty acid-binding protein, heart-like [K08752]
* 104566961: fatty acid-binding protein 4, adipocyte [K08753]
* FABP6 (104577227): fatty acid-binding protein 6, ileal (gastrotropin) [K08755]
* FABP7 (104578846): fatty acid-binding protein 7, brain [K08756]
* 104571429: apolipoprotein A-I [K08757]
* PLTP (104566756): phospholipid transfer protein [K08761]
* DBI (104580105): diazepam-binding inhibitor (GABA receptor modulator, acyl-CoA-binding protein) [K08762]
* SCP2 (104565072): non-specific lipid-transfer protein [K08764; EC 2.3.1.176]
* CPT1A (104574713): carnitine O-palmitoyltransferase 1, liver isoform [K08765; EC 2.3.1.21]
* 104567075: carnitine O-palmitoyltransferase 2, mitochondrial-like [K08766; EC 2.3.1.21]
* CPT2 (104568252): carnitine O-palmitoyltransferase 2, mitochondrial [K08766; EC 2.3.1.21]
* ANGPTL4 (104575985): angiopoietin-related protein 4-like [K08767]
* PLIN1 (104565784): perilipin-1 [K08768]
* UBC (104568913): ubiquitin B/C [K08770]
* UBB (104572418): ubiquitin B/C [K08770]
* 104567809: LOW QUALITY PROTEIN: aquaporin-7-like [K08771]
* 104578287: LOW QUALITY PROTEIN: aquaporin-7-like [K08771]
* ACOX2 (104580279): peroxisomal acyl-coenzyme A oxidase 2 [K10214; EC 1.17.99.3]
* 104566742: fatty acid desaturase 2-like [K10226; EC 1.14.19.3]
* 104572743: long-chain-fatty-acid--CoA ligase ACSBG1-like [K15013; EC 6.2.1.3]
* ACSBG2 (104572966): long-chain-fatty-acid--CoA ligase ACSBG2 [K15013; EC 6.2.1.3]
* PLIN2 (104578605): perilipin-2 [K17284]
